Organism: Niastella vici. Proteins placed by automatic annotation (unreviewed entries).

Sub-pathway: L-tryptophan from chorismate
Step 2 of 5: anthranilate phosphoribosyltransferase (EC 2.4.2.18). Genes: trpD (A3860_28540, A0A1V9FVN9)
  N-(5-phospho-beta-D-ribosyl)anthranilate + diphosphate = 5-phospho-alpha-D-ribose 1-diphosphate + anthranilate [RHEA:11768]
Step 3 of 5: phosphoribosylanthranilate isomerase (EC 5.3.1.24). Genes: trpF (A3860_28550, A0A1V9FVI7)
  N-(5-phospho-beta-D-ribosyl)anthranilate = 1-(2-carboxyphenylamino)-1-deoxy-D-ribulose 5-phosphate [RHEA:21540]
Step 4 of 5: indole-3-glycerol-phosphate synthase (EC 4.1.1.48). Genes: A3860_28545 (A0A1V9FVH4)
  1-(2-carboxyphenylamino)-1-deoxy-D-ribulose 5-phosphate + H(+) = (1S,2R)-1-C-(indol-3-yl)glycerol 3-phosphate + CO2 + H2O [RHEA:23476]
Step 5 of 5: tryptophan synthase (EC 4.2.1.20). Genes: trpA (A3860_28570, A0A1V9FVE0), trpB (A3860_28565, A0A1V9FVG5)
  (1S,2R)-1-C-(indol-3-yl)glycerol 3-phosphate + L-serine = D-glyceraldehyde 3-phosphate + L-tryptophan + H2O [RHEA:10532]

Pathway: L-tryptophan biosynthesis (amino-acid biosynthesis) in Niastella vici.
